Organism: Brassica oleracea
Source: MapMan bin assignment (PLAZA 5.0)

Genes assigned to this bin (3):
- BolC3t12601H
- BolC9t53526H
- BolC7t44653H

MapMan bin: Protein homeostasis > ubiquitin-proteasome system > ubiquitin-fold protein conjugation > Cullin-based ubiquitylation complexes > SKP1-CUL1-FBX (SCF) E3 ubiquitin ligase complexes > F-BOX substrate adaptor activities > substrate adaptor (RAE-like)
Identifier: 19.2.2.8.1.4.4
Parent bin: Protein homeostasis > ubiquitin-proteasome system > ubiquitin-fold protein conjugation > Cullin-based ubiquitylation complexes > SKP1-CUL1-FBX (SCF) E3 ubiquitin ligase complexes > F-BOX substrate adaptor activities
